Organism: Affinibrenneria salicis. Proteins placed by automatic annotation (unreviewed entries).

Sub-pathway: menaquinol from 1,4-dihydroxy-2-naphthoate
Step 1 of 2: 1,4-dihydroxy-2-naphthoate polyprenyltransferase (EC 2.5.1.74). Genes: menA (FJU30_16480, A0A5J5FXC1)
  an all-trans-polyprenyl diphosphate + 1,4-dihydroxy-2-naphthoate + H(+) = a 2-demethylmenaquinol + CO2 + diphosphate [RHEA:26478]
Step 2 of 2: demethylmenaquinone methyltransferase (EC 2.1.1.163); 2-methoxy-6-polyprenyl-1,4-benzoquinol methylase (EC 2.1.1.201). Genes: ubiE (FJU30_18715, A0A5J5FUZ1)
  a 2-demethylmenaquinol + S-adenosyl-L-methionine = a menaquinol + S-adenosyl-L-homocysteine + H(+) [RHEA:42640]
  a 2-methoxy-6-(all-trans-polyprenyl)benzene-1,4-diol + S-adenosyl-L-methionine = a 5-methoxy-2-methyl-3-(all-trans-polyprenyl)benzene-1,4-diol + S-adenosyl-L-homocysteine + H(+) [RHEA:28286]

Not placed at a step:
Member: o-succinylbenzoate synthase (EC 4.2.1.113). Genes: menC (FJU30_12010, A0A5J5G0L9)
  (1R,6R)-6-hydroxy-2-succinyl-cyclohexa-2,4-diene-1-carboxylate = 2-succinylbenzoate + H2O [RHEA:10196]
Member: isochorismate synthase (EC 5.4.4.2). Genes: menF (FJU30_12030, A0A5J5G072)
  chorismate = isochorismate [RHEA:18985]
Member: 2-succinyl-5-enolpyruvyl-6-hydroxy-3-cyclohexene-1-carboxylic-acid synthase (EC 2.2.1.9). Genes: menD (FJU30_12025, A0A5J5G2A5)
  isochorismate + 2-oxoglutarate + H(+) = 5-enolpyruvoyl-6-hydroxy-2-succinyl-cyclohex-3-ene-1-carboxylate + CO2 [RHEA:25593]
Member: 1,4-dihydroxy-2-naphthoyl-CoA synthase (EC 4.1.3.36). Genes: menB (FJU30_12015, A0A5J5G128)
  2-succinylbenzoyl-CoA + H(+) = 1,4-dihydroxy-2-naphthoyl-CoA + H2O [RHEA:26562]
Other members. Genes: menC (FJU30_06640, A0A5J5G4J5)

Pathway: menaquinone biosynthesis (quinol/quinone metabolism) in Affinibrenneria salicis.
